MapMan bin: Cell cycle organisation > DNA replication > elongation > DNA polymerase epsilon complex
Species: Avicennia marina
Database: MapMan bin assignment (PLAZA 5.0)
Identifier: 13.2.3.3
Parent bin: Cell cycle organisation > DNA replication > elongation
Child terms with annotated genes: Cell cycle organisation > DNA replication > elongation > DNA polymerase epsilon complex > catalytic component POL2/POLE1 (1); Cell cycle organisation > DNA replication > elongation > DNA polymerase epsilon complex > non-catalytic component Dpb2 (1); Cell cycle organisation > DNA replication > elongation > DNA polymerase epsilon complex > non-catalytic component Dpb4 (1)

Cell cycle organisation > DNA replication > elongation > DNA polymerase epsilon complex > catalytic component POL2/POLE1 (1):
MSTRG.17714

Cell cycle organisation > DNA replication > elongation > DNA polymerase epsilon complex > non-catalytic component Dpb2 (1):
MSTRG.11538

Cell cycle organisation > DNA replication > elongation > DNA polymerase epsilon complex > non-catalytic component Dpb4 (1):
MSTRG.18760
